MapMan bin: Protein homeostasis > ubiquitin-proteasome system > 26S proteasome > 19S regulatory particle > non-ATPase components > regulatory component RPN11
Species: Vaccinium macrocarpon
Database: MapMan bin assignment (PLAZA 5.0)
Identifier: 19.2.5.2.2.10
Parent bin: Protein homeostasis > ubiquitin-proteasome system > 26S proteasome > 19S regulatory particle > non-ATPase components

Genes assigned to this bin (3):
- vmacro21543
- vmacro13914
- vmacro13913
